fatty acid activation

Organism: Drosophila melanogaster
Source: FlyCyc (gene list; steps from MetaCyc) (computationally predicted pathway/genome database)

Identifier: PWY-5143
Synonyms: long-chain acyl-CoA synthetase pathway
Pathway class: Metabolite Activation; Fatty Acid and Lipid Biosynthesis
Expected taxonomic range: Archaea; Bacteria; Eukaryota

Steps:
1. a long-chain fatty acid + coenzyme A + ATP => a long-chain fatty acyl-CoA + diphosphate + AMP (EC 6.2.1.3; RXN-7904)

Genes (5): Acsl, bgm, Fatp1, CG3961, Fatp3
